D-ribose degradation in Kribbella solani

Class: Carbohydrate metabolism. Proteins placed by automatic annotation (unreviewed entries).

Sub-pathway: D-ribose 5-phosphate from beta-D-ribopyranose
Step 2 of 2: ribokinase (EC 2.7.1.15). Genes: rbsK (HDA44_000595, A0A841DDV7)
  D-ribose + ATP = D-ribose 5-phosphate + ADP + H(+) [RHEA:13697]

Not placed at a step:
Member: deoxyribokinase (EC 2.7.1.229). Genes: deoK (HDA44_006869, A0A841E8D9)
  2-deoxy-D-ribose + ATP = 2-deoxy-D-ribose 5-phosphate + ADP + H(+) [RHEA:30871]
